Organism: Gemmobacter aquatilis. Proteins placed by automatic annotation (unreviewed entries).

Sub-pathway: L-homocysteine from S-adenosyl-L-homocysteine
Step 1 of 1: adenosylhomocysteinase (EC 3.13.2.1). Genes: ahcY (SAMN04488103_101342, A0A1H7YYA6)
  S-adenosyl-L-homocysteine + H2O = L-homocysteine + adenosine [RHEA:21708]

Pathway: L-homocysteine biosynthesis (amino-acid biosynthesis) in Gemmobacter aquatilis.
